Organism: Arcobacter nitrofigilis DSM 7299, genome GCF_000092245.1 (Campylobacterota); 10 of 16 orthologous groups of one pathway present.

- RsmA, 16S rRNA A1518 and A1519 N6-dimethyltransferase RsmA/KsgA/DIM1 (COG0030; EC 2.1.1.182): ARNIT_RS00745 (WP_013133963.1, 270 aa)
- RsmC, 16S rRNA G1207 or 23S rRNA G1835 methylase RsmC/RlmG (COG2813; EC 2.1.1.172;EC 2.1.1.174): ARNIT_RS11610 (WP_013136127.1, 354 aa)
- RsmD, 16S rRNA G966 N2-methylase RsmD (COG0742; EC 2.1.1.171): ARNIT_RS10400 (WP_013135888.1, 196 aa)
- RsmE, 16S rRNA U1498 N3-methylase RsmE (COG1385; EC 2.1.1.193): ARNIT_RS02525 (WP_013134313.1, 222 aa)
- RsmG, 16S rRNA G527 N7-methylase RsmG (COG0357; EC 2.1.1.170): ARNIT_RS08350 (WP_013135474.1, 194 aa)
- RmsH, 16S rRNA C1402 N4-methylase RsmH (COG0275; EC 2.1.1.199): ARNIT_RS09485 (WP_013135704.1, 300 aa)
- RsmI, 16S rRNA C1402 (ribose-2'-O) methylase RsmI (COG0313; EC 2.1.1.198): ARNIT_RS00845 (WP_013133983.1, 271 aa)
- RimM, 16S rRNA maturation factor RimM (COG0806): ARNIT_RS12525 (WP_013136304.1, 175 aa)
- RsuA, 16S rRNA U516 or 23S rRNA U2605 pseudouridylate synthase RsuA (COG1187; EC 5.4.99.19): ARNIT_RS00730 (WP_013133960.1, 266 aa), ARNIT_RS09225 (WP_013135652.1, 229 aa), ARNIT_RS10080 (WP_013135823.1, 187 aa)
- YbeY, 16S rRNA maturation RNase YbeY (COG0319): ARNIT_RS10535 (WP_013135915.1, 139 aa)
Not found in this genome: RsmB (COG0144), IMP4 (COG2136), Nop10 (COG2260), Tsr3 (COG2042), GAR1 (COG3277), RlmE (COG0293)

Pathway or system: 16S rRNA modification.
